Regulon: LOC104116058 targets
Species: Nicotiana tomentosiformis
Database: PlantRegMap

Genes with the motif in their promoter (408):
LOC104091690, LOC104101410, LOC104104093, LOC104116267, LOC104089391, LOC104120445, LOC104103729, LOC104091322, LOC104111585, LOC104091901, LOC104094805, LOC104088517, LOC104093813, LOC104111868, LOC104119576, LOC104086183, LOC104088001, LOC104100760, LOC104119514, LOC104102121, LOC104111536, LOC104092619, LOC104118787, LOC104112550, LOC104086717,
LOC104106325, LOC104087079, LOC104103795, LOC104110211, LOC104112697, LOC104120398, LOC104090760, LOC104089290, LOC104121415, LOC104119001, LOC104108191, LOC104118148, LOC104095632, LOC104115490, LOC104097207, LOC104111622, LOC104096763, LOC104093614, psbJ, LOC104118710, LOC104119442, LOC104097612, LOC104106247, LOC104088848, LOC104109105,
LOC104090938, LOC104104284, LOC104116461, LOC104105053, LOC104085598, LOC104085324, LOC104086784, LOC104102461, LOC104110432, LOC104085144, LOC104085068, LOC104103770, LOC104085900, LOC104097285, LOC104090940, LOC104109069, LOC104119430, LOC104092354, LOC104093791, LOC104091244, LOC104087233, LOC104093243, LOC104111753, LOC104121512, LOC104089755,
LOC104107100, LOC104113169, LOC104118875, LOC104119200, LOC104102713, LOC104100674, LOC104102920, LOC104098371, LOC104113722, LOC104105953, LOC104110291, LOC104088163, LOC104094771, LOC104107672, LOC104092858, LOC104092056, LOC104104496, LOC104117770, LOC104100466, LOC104109655, LOC104105188, LOC104090040, LOC104113783, LOC104091529, LOC104095423,
LOC104105661, LOC104115408, LOC104097167, LOC104110560, LOC104086168, LOC104085971, LOC104093658, LOC104097175, LOC104121708, LOC104110226, LOC104092935, LOC104099152, LOC104091270, LOC104095325, LOC104090198, LOC104100754, LOC104100567, LOC104117393, LOC104101074, LOC104098673, LOC104116942, LOC104117037, LOC104094490, LOC104095451, LOC104115983,
LOC104100265, LOC104104607, LOC104119052, LOC104114079, LOC104121629, LOC104121005, LOC104118781, LOC104103895, TRNAP-UGG, LOC104095589, LOC104097353, LOC104112705, LOC104102674, LOC104119696, LOC104105195, LOC104094201, LOC104092939, LOC104114356, LOC104092316, LOC104090292, psbF, LOC104114419, LOC104091613, LOC104090296, LOC104115030,
LOC104115029, LOC104093657, LOC104114701, LOC104112153, LOC104119793, LOC104085428, LOC104084781, LOC104117548, LOC104090491, LOC104090808, LOC104101544, LOC104090067, TRNAN-GUU, LOC104105444, LOC104094748, LOC104088205, LOC104091267, LOC104094286, LOC104093091, LOC104091321, LOC104087311, LOC104095309, LOC104119207, LOC104120298, LOC104099739,
LOC104113911, LOC104099982, LOC104086105, LOC104118263, LOC104105052, LOC104115399, LOC104119763, LOC104096410, LOC104092003, LOC104085295, LOC104091156, LOC104088628, LOC104104114, LOC104101781, LOC104101742, LOC104104648, LOC104086878, LOC104110969, LOC104109600, LOC104102746, LOC104101219, LOC104096397, LOC104100272, LOC104102341, LOC104118527,
LOC104092382, LOC104110241, LOC104106054, LOC104101244, LOC104096626, LOC104093062, LOC104085156, LOC104118609, LOC104099382, LOC104113559, LOC104088022, LOC104119833, LOC104091952, LOC104104518, LOC104084554, LOC104098845, LOC104090613, LOC104102466, LOC104110592, LOC104119523, LOC104086500, LOC104116136, LOC104106645, LOC104106659, LOC104084622,
LOC104094293, LOC104109138, LOC104093457, LOC104114247, LOC104112679, LOC104087102, LOC104112270, LOC104095887, LOC104097724, LOC104111109, LOC104120318, LOC104095994, LOC104104436, LOC104085358, LOC104090375, LOC104116745, LOC104095911, LOC104109880, LOC104117667, LOC104092051, LOC104093936, LOC104092064, LOC104106767, LOC104085190, LOC104088550,
LOC104089285, LOC104099135, LOC104116639, LOC104103825, LOC104099086, LOC104097302, LOC104100767, LOC104112292, LOC104105541, LOC104120558, LOC104109095, LOC104113616, LOC104102233, LOC104099107, LOC104091184, LOC104089286, LOC104103382, LOC104091269, LOC104103555, LOC104092524, LOC104104978, LOC104110416, LOC104092958, LOC104103925, LOC104090468,
LOC104115982, LOC104111310, LOC104095356, LOC104113913, LOC104088554, LOC104117169, LOC104117351, LOC104114667, LOC104118178, LOC104107808, LOC104099787, LOC104105503, LOC104091011, LOC104095998, LOC104096536, LOC104092923, LOC104117801, LOC104099993, LOC104103748, LOC104100624, LOC104086648, LOC104108281, LOC104092271, LOC104109264, LOC104090243,
LOC104120028, LOC104102503, LOC104115017, LOC104094973, LOC104111999, LOC104115080, LOC104089722, LOC104115619, LOC104111847, LOC104103049, LOC104108724, LOC104113541, LOC104110848, LOC104098824, LOC104103115, LOC104099529, LOC104116216, LOC104107313, LOC104114510, LOC104087185, LOC104088021, LOC104105050, LOC104098413, LOC104107767, LOC104112003,
psbL, LOC104095503, LOC104108410, LOC104109964, LOC104102509, LOC104118323, LOC104108963, LOC104120490, LOC104118061, LOC104089556, LOC104090163, LOC104116046, LOC104095173, LOC104090711, LOC104112794, LOC104096175, LOC104096391, LOC104085332, LOC104102797, LOC104109669, LOC104096721, LOC104086568, LOC104105913, LOC104094193, LOC104096727,
LOC104120450, LOC104121516, LOC104111656, LOC104088286, LOC104097585, LOC104087098, LOC104110452, LOC104115016, LOC104099802, LOC104086862, LOC104109530, LOC104107901, LOC104087514, LOC104105475, LOC104114048, LOC104105559, LOC104110245, LOC104120001, LOC104113721, LOC104118124, LOC104089894, LOC104087921, LOC104118368, LOC104094075, LOC104097069,
LOC104099917, LOC104094423, LOC104118565, LOC104114168, LOC104103266, LOC104108003, LOC104118159, LOC104111369, LOC104106534, LOC104084841, LOC104109073, LOC104107336, LOC104085266, LOC104085035, LOC104088601, LOC104099408, LOC104109798, LOC104119262, LOC104085014, LOC104114474, LOC104118543, LOC104100933, LOC104086539, TRNAK-CUU, LOC104108572,
LOC104101145, LOC104091164, LOC104102631, LOC104096814, LOC104084811, LOC104090908, LOC104118633, LOC104109560
